Pag.A06G001192.1.v3.1
Organism: Populus alba x Populus glandulosa

Ligands in cell-cell communication lists:
- Pag.A08G001710.7.v3.1: listed by PlantPhoneDB; from orthologs
- Pag.A08G001710.8.v3.1: listed by PlantPhoneDB; from orthologs
- Pag.B03G001442.1.v3.1: listed by PlantPhoneDB; from orthologs
- Pag.B08G001536.1.v3.1: listed by PlantPhoneDB; from orthologs
- Pag.B08G001616.7.v3.1: listed by PlantPhoneDB; from orthologs
- Pag.B08G001616.8.v3.1: listed by PlantPhoneDB; from orthologs
- Pag.B12G000217.4.v3.1: listed by PlantPhoneDB; from orthologs
- Pag.B17G000942.1.v3.1: listed by PlantPhoneDB; from orthologs
- Pag.B17G000942.2.v3.1: listed by PlantPhoneDB; from orthologs